Organism: Clostridium colicanis DSM 13634. Proteins placed by automatic annotation (unreviewed entries).

Sub-pathway: L-seryl-tRNA(Sec) from L-serine and tRNA(Sec)
Step 1 of 1: serine--tRNA ligase (EC 6.1.1.11). Genes: serS (CLCOL_24070, A0A151AK65)
  tRNA(Ser) + L-serine + ATP = L-seryl-tRNA(Ser) + AMP + diphosphate + H(+) [RHEA:12292]
  tRNA(Sec) + L-serine + ATP = L-seryl-tRNA(Sec) + AMP + diphosphate + H(+) [RHEA:42580]

Sub-pathway: selenocysteinyl-tRNA(Sec) from L-seryl-tRNA(Sec) (bacterial route)
Step 1 of 1: L-seryl-tRNA(Sec) selenium transferase (EC 2.9.1.1). Genes: selA (CLCOL_06970, A0A151APZ0)
  L-seryl-tRNA(Sec) + selenophosphate + H(+) = L-selenocysteinyl-tRNA(Sec) + phosphate [RHEA:22728]

Pathway: selenocysteinyl-tRNA(Sec) biosynthesis (aminoacyl-trna biosynthesis) in Clostridium colicanis DSM 13634.
